Adenosylcobalamin biosynthesis in Martelella mediterranea DSM 17316

Class: Cofactor biosynthesis. Proteins placed by automatic annotation (unreviewed entries).

Sub-pathway: adenosylcobalamin from cob(II)yrinate a,c-diamide
Step 2 of 7: corrinoid adenosyltransferase (EC 2.5.1.17). Genes: Mame_01021 (A0A1U9YYF5)
  2 cob(II)alamin + reduced [electron-transfer flavoprotein] + 2 ATP = 2 adenosylcob(III)alamin + 2 triphosphate + oxidized [electron-transfer flavoprotein] + 3 H(+) [RHEA:28671]
  2 cob(II)yrinate a,c diamide + reduced [electron-transfer flavoprotein] + 2 ATP = 2 adenosylcob(III)yrinate a,c-diamide + 2 triphosphate + oxidized [electron-transfer flavoprotein] + 3 H(+) [RHEA:11528]
Step 5 of 7: adenosylcobinamide-phosphate guanylyltransferase (EC 2.7.7.62); adenosylcobinamide kinase (EC 2.7.1.156). Genes: cobP (Mame_02798, A0A1U9Z3E5)
  adenosylcob(III)inamide phosphate + GTP + H(+) = adenosylcob(III)inamide-GDP + diphosphate [RHEA:22712]
  adenosylcob(III)inamide + GTP = adenosylcob(III)inamide phosphate + GDP + H(+) [RHEA:15765]
  adenosylcob(III)inamide + ATP = adenosylcob(III)inamide phosphate + ADP + H(+) [RHEA:15769]
Step 7 of 7: adenosylcobinamide-GDP ribazoletransferase (EC 2.7.8.26). Genes: cobS_2 (Mame_03481, A0A1U9Z537)
  alpha-ribazole + adenosylcob(III)inamide-GDP = adenosylcob(III)alamin + GMP + H(+) [RHEA:16049]
  alpha-ribazole 5'-phosphate + adenosylcob(III)inamide-GDP = adenosylcob(III)alamin 5'-phosphate + GMP + H(+) [RHEA:23560]
